One subsystem of PanModel (Yeast-Species-GEMs, pan), a genome-scale metabolic model of Saccharomyces cerevisiae S288C: 18 reactions and 13 genes.

1. aldehyde dehydrogenase (acetaldehyde, NADP), EC 1.2.1.4
   acetaldehyde + H2O + NADP(+) => acetate + 2 H+ + NADPH  (cytoplasm)
   Genes: ALD5 [YER073W]

2. aldehyde dehydrogenase (acetylaldehyde, NAD), EC 1.2.1.5
   acetaldehyde + H2O + NAD => acetate + 2 H+ + NADH  (mitochondrion)
   Genes: ALD5 [YER073W]

3. aldehyde dehydrogenase (acetylaldehyde, NADP), EC 1.2.1.5
   acetaldehyde + H2O + NADP(+) => acetate + 2 H+ + NADPH  (mitochondrion)
   Genes: ALD5 [YER073W]

4. aldehyde dehydrogenase (indole-3-acetaldehyde, NAD), EC 1.2.1.5
   H2O + indol-3-ylacetaldehyde + NAD => 2 H+ + indole-3-acetate + NADH  (mitochondrion)
   Genes: ALD5 [YER073W]

5. aldehyde dehydrogenase (indole-3-acetaldehyde, NADP), EC 1.2.1.4
   H2O + indol-3-ylacetaldehyde + NADP(+) => 2 H+ + indole-3-acetate + NADPH  (cytoplasm)
   Genes: ALD5 [YER073W]

6. aldehyde dehydrogenase (indole-3-acetaldehyde, NADP), EC 1.2.1.5
   H2O + indol-3-ylacetaldehyde + NADP(+) => 2 H+ + indole-3-acetate + NADPH  (mitochondrion)
   Genes: ALD5 [YER073W]

7. aldehyde dehydrogenase (phenylacetaldehyde, NAD), EC 1.2.1.3
   H2O + NAD + phenylacetaldehyde => 2 H+ + NADH + phenylacetic acid  (cytoplasm)
   Genes: ALD2 [YMR170C] or yHMPu5000035268_Wickerhamomyces_hampshirensis@Seq_4803 or Stagonospora_nodorum@Seq_5750 or yHMPu5000034952_Citeromyces_siamensis@Seq_7735

8. Aminobutyraldehyde dehydrogenase, EC 1.2.1.5
   4-aminobutanal + H2O + NAD => gamma-aminobutyrate + 2 H+ + NADH  (mitochondrion)
   Genes: ALD5 [YER073W]

9. poylamine oxidase, EC 1.5.3.17
   H2O + N(1)-acetylspermine + oxygen => 3-aminopropanal + hydrogen peroxide + N(1)-acetylspermidine  (cytoplasm)
   Genes: FMS1 [YMR020W]

10. aldehyde dehydrogenase (3-aminopropanal, NAD), EC 1.2.1.3
   3-aminopropanal + H2O + NAD => beta-alanine + 2 H+ + NADH  (cytoplasm)
   Genes: HFD1 [YMR110C] or ALD2 [YMR170C] or Schizosaccharomyces_pombe@Seq_1059

11. pantothenate synthase, EC 6.3.2.1
   (R)-pantoate + ATP + beta-alanine => (R)-pantothenate + AMP + diphosphate + H+  (cytoplasm)
   Genes: PRP22 [YER013W]

12. polyamine oxidase, EC 1.5.3.17
   H2O + N(1)-acetylspermidine + oxygen => 3-aminopropanal + hydrogen peroxide + N-acetylputrescine  (cytoplasm)
   Genes: FMS1 [YMR020W]

13. spermidine synthase, EC 2.5.1.16
   putrescine + S-adenosylmethioninamine => 5'-S-methyl-5'-thioadenosine + H+ + spermidine  (cytoplasm)
   Genes: SPE3 [YPR069C]

14. spermine synthase, EC 2.5.1.22
   S-adenosylmethioninamine + spermidine => 5'-S-methyl-5'-thioadenosine + H+ + spermine  (cytoplasm)
   Genes: SPE4 [YLR146C]

15. poylamine oxidase, EC 1.5.3.17
   H2O + oxygen + spermine => 3-aminopropanal + hydrogen peroxide + spermidine  (cytoplasm)
   Genes: FMS1 [YMR020W]

16. acetaldehyde dehydrogenase, EC 1.2.1.3
   acetaldehyde + H2O + NAD => acetate + H+ + NADH  (cytoplasm)
   Genes: HFD1 [YMR110C] or ALD2 [YMR170C] or ALD5 [YER073W]

17. 4-aminobutyrate transaminase, EC 2.6.1.19
   2-oxoglutarate + gamma-aminobutyrate => L-glutamate + succinic semialdehyde  (cytoplasm)
   Genes: UGA1 [YGR019W]

18. glutamate decarboxylase, EC 4.1.1.15
   H+ + L-glutamate => carbon dioxide + gamma-aminobutyrate  (cytoplasm)
   Genes: GAD1 [YMR250W]

Genes: UGA1, HFD1, ALD2, Schizosaccharomyces_pombe@Seq_1059, ALD5, yHMPu5000035268_Wickerhamomyces_hampshirensis@Seq_4803, Stagonospora_nodorum@Seq_5750, yHMPu5000034952_Citeromyces_siamensis@Seq_7735, GAD1, PRP22, FMS1, SPE3, SPE4

Subsystem: beta-Alanine metabolism